One subsystem of AGORA2 Yersinia pseudotuberculosis IP 31758, a genome-scale metabolic model of Yersinia pseudotuberculosis IP 31758, version 2.01: 3 reactions and 6 genes.

1. 3-Sulfoalanine Carboxy-Lyase, EC 4.1.1.15, 4.1.1.29
   L-cysteate(1-) + H+ -> CO2 + Taurine  (cytosol)
   Genes: EL213_RS13890 or speA

2. L-arginine:taurine amidinotransferase
   L-arginine + Taurine <-> Ornithine + Taurocyamine  (cytosol)
   Genes: YPSIP31758_RS18690 or YPSIP31758_RS10870 or tal

3. Hypotaurine:NAD+ Oxidoreductase
   H2O + Hypotaurine + NAD+ <-> H+ + NADH + Taurine  (cytosol)
   Genes: WP_012105924.1

Subsystem: Taurine and hypotaurine metabolism